Methylamine degradation in Flavobacterium succinicans

Class: One-carbon metabolism. Proteins placed by automatic annotation (unreviewed entries).

Other members. Genes: SAMN05444143_11071 (A0A1I4Y3D0)
